Mannan Metabolism in Psychromonas ossibalaenae ATCC BAA 1528 JAMM 0738
Subsystem of EMBL GEMs Psychromonas ossibalaenae ATCC BAA 1528 JAMM 0738, a genome-scale metabolic model of Psychromonas ossibalaenae ATCC BAA 1528 JAMM 0738. It holds 3 reactions and 1 gene.
The model file names no subsystems; reactions are grouped by the subsystem or pathway that their identifiers have in BiGG, VMH, KEGG or MetaCyc, so a group may be only a fragment of its pathway.

reaction | equation | compartment | EC | gene rule | PMID
Mannase | H2O + Mannotetraose => D-Mannose + Mannotriose (beta-1,4) | cytosol | - | WP_019613145.1 | -
Mannase | H2O + Mannotriose (beta-1,4) => D-Mannose + Mannobiose (beta-1,4) | cytosol | - | WP_019613145.1 | -
Mannase | H2O + Mannobiose (beta-1,4) => 2 D-Mannose | cytosol | - | WP_019613145.1 | -